# Cytoskeleton organisation > microfilament network > actin polymerisation > villin actin-crosslinking factor

Organism: Vanilla planifolia
Source: MapMan bin assignment (PLAZA 5.0)

Genes assigned to this bin (11):
- HPP92_000144
- HPP92_000145
- HPP92_006732
- HPP92_011278
- HPP92_011300
- HPP92_013456
- HPP92_013457
- HPP92_013460
- HPP92_015304
- HPP92_015333
- HPP92_018364

Identifier: 20.2.2.5
Parent bin: Cytoskeleton organisation > microfilament network > actin polymerisation
